Hopanoid biosynthesis in Niallia taxi

Class: Secondary metabolite biosynthesis. Proteins placed by automatic annotation (unreviewed entries).

Other members. Genes: EM808_21570 (A0A3S2U7M0)
